Streptomycin biosynthesis - Clostridium butyricum
KEGG pathway cbut00521
Organism: Clostridium butyricum (Prokaryotes > Bacteria > Clostridia > Clostridium)
Genes are placed on KEGG's reference pathway by orthology. The organism may not use every step.
Class: Metabolism > Biosynthesis of other secondary metabolites

Streptomycin is an aminocyclitol-aminoglycoside antibiotic produced by Streptomyces griseus. Streptomycin consists of aminocyclitol (streptidine), 6-deoxyhexose (streptose), and N-methyl-L-glucosamine moieties, which are formed by independent biosynthetic pathways. All of the moieties are derived from D-glucose. The streptidine moiety is synthesized via myo-inositol, which is then oxidized at C-1 and transaminated to give scyllo-inosamine. After phosphorylation, the compound is transamidinated by arginine. The same procedure is repeated at the C-3 position. The streptose moiety is made from D-glucose via a dTDP-glucose pathway. The exact biosynthetic route for the N-methyl-L-glucosamine moiety is unknown, though the biosynthetic gene cluster have been proposed.

## dTDP-L-Rha biosynthesis, Glc-1P => dTDP-L-Rha (module M00793, complete in this genome)
Step 1: D-Glucose 1-phosphate => dTDP-glucose. dTTP + D-Glucose 1-phosphate <=> Diphosphate + dTDP-glucose (R02328, EC 2.7.7.24). Catalysed by glucose-1-phosphate thymidylyltransferase: ATN24_16545, ATN24_12720.
Step 2: dTDP-glucose => dTDP-4-oxo-6-deoxy-D-glucose. dTDP-glucose <=> dTDP-4-oxo-6-deoxy-D-glucose + H2O (R06513, EC 4.2.1.46). Catalysed by dTDP-glucose 4,6-dehydratase: ATN24_16535, ATN24_12705.
Step 3: dTDP-4-oxo-6-deoxy-D-glucose <=> dTDP-4-dehydro-beta-L-rhamnose (R06514, EC 5.1.3.13). Catalysed by dTDP-4-dehydrorhamnose 3,5-epimerase: ATN24_16540, ATN24_12715.
Step 4: dTDP-4-dehydro-beta-L-rhamnose => dTDP-L-rhamnose. dTDP-L-rhamnose + NADP+ <=> dTDP-4-dehydro-beta-L-rhamnose + NADPH + H+ (R02777, EC 1.1.1.133). Catalysed by dTDP-4-dehydrorhamnose reductase: ATN24_19745, ATN24_16525, ATN24_12710.

## Further reactions
* D-Glucose 1-phosphate <=> D-Glucose 6-phosphate (R08639, EC 5.4.2.2). Catalysed by phosphoglucomutase: ATN24_06590.
* D-Glucose => D-Glucose 6-phosphate. ATP + D-Glucose <=> ADP + D-Glucose 6-phosphate (R00299, EC 2.7.1.2). Catalysed by glucokinase: ATN24_14700.

## Modules complete in this genome
* dTDP-L-Rha biosynthesis, Glc-1P => dTDP-L-Rha (M00793)
